Malonyl-CoA biosynthesis in Pseudidiomarina indica

Class: Lipid metabolism. Proteins placed by automatic annotation (unreviewed entries).

Sub-pathway: malonyl-CoA from acetyl-CoA
Step 1 of 1: biotin carboxylase (EC 6.3.4.14). Genes: SAMN02927930_00339 (A0A1G6AH71), SAMN02927930_01885 (A0A1G6DUB9)
  N(6)-biotinyl-L-lysyl-[protein] + hydrogencarbonate + ATP = N(6)-carboxybiotinyl-L-lysyl-[protein] + ADP + phosphate + H(+) [RHEA:13501]
Step 1 of 1: acetyl-CoA carboxytransferase (EC 2.1.3.15). Genes: accA (SAMN02927930_00516, A0A1G6AX46), accD (SAMN02927930_01866, A0A1G6DSA3)
  N(6)-carboxybiotinyl-L-lysyl-[protein] + acetyl-CoA = N(6)-biotinyl-L-lysyl-[protein] + malonyl-CoA [RHEA:54728]
